Glycosaminoglycan biosynthesis - heparan sulfate / heparin - Octopus bimaculoides (California two-spot octopus)
KEGG pathway obi00534
Organism: Octopus bimaculoides (California two-spot octopus) (Eukaryotes > Animals > other Protostomes > Mollusks)
Derived from the reference map by orthology, which does not show that the pathway is active here.
Class: Metabolism > Glycan biosynthesis and metabolism

[Glycosaminoglycan biosynthesis, linkage tetrasaccharide (module M00057, complete in this genome)]
Step 1: [Protein]-L-serine => (Xyl)1 (Ser)1. UDP-D-xylose + [Protein]-L-serine <=> UDP + G00154 (R05925, EC 2.4.2.26). Catalysed by protein xylosyltransferase: 106882818.
Step 2: (Xyl)1 (Ser)1 => (Gal)1 (Xyl)1 (Ser)1. UDP-D-galactose + G00154 <=> UDP + G00155 (R05926, EC 2.4.1.133). Catalysed by xylosylprotein 4-beta-galactosyltransferase: 106876853.
Step 3: (Gal)1 (Xyl)1 (Ser)1 => (Gal)2 (Xyl)1 (Ser)1. UDP-D-galactose + G00155 <=> UDP + G00156 (R05927, EC 2.4.1.134). Catalysed by galactosylxylosylprotein 3-beta-galactosyltransferase: 106882295.
Step 4: (Gal)2 (Xyl)1 (Ser)1 => (Gal)2 (GlcA)1 (Xyl)1 (Ser)1. UDP-D-glucuronate + G00156 <=> UDP + G00157 (R05928, EC 2.4.1.135). Catalysed by galactosylgalactosylxylosylprotein 3-beta-glucuronosyltransferase 3: 106873166.

[Glycosaminoglycan biosynthesis, heparan sulfate backbone (module M00059, complete in this genome)]
Step 1: (Gal)2 (GlcA)1 (Xyl)1 (Ser)1 => (Gal)2 (GlcA)1 (GlcNAc)1 (Xyl)1 (Ser)1. UDP-N-acetyl-D-glucosamine + G00157 <=> UDP + G00162 (R05930, EC 2.4.1.223). Catalysed by alpha-1,4-N-acetylglucosaminyltransferase EXTL3: 106873155, 106874784.
Step 2: (Gal)2 (GlcA)1 (GlcNAc)1 (Xyl)1 (Ser)1 => (Gal)2 (GlcA)2 (GlcNAc)1 (Xyl)1 (Ser)1. UDP-D-glucuronate + G00162 <=> UDP + G00163 (R05935, EC 2.4.1.225). Catalysed by glucuronyl/N-acetylglucosaminyl transferase EXT1: 106867259; glucuronyl/N-acetylglucosaminyl transferase EXT2: 106868410.
Step 3: (Gal)2 (GlcA)2 (GlcNAc)1 (Xyl)1 (Ser)1 => (Gal)2 (GlcA)2 (GlcNAc)2 (Xyl)1 (Ser)1. UDP-N-acetyl-D-glucosamine + G00163 <=> UDP + G00164 (R05936, EC 2.4.1.224). Catalysed by alpha-1,4-N-acetylglucosaminyltransferase EXTL3: 106873155, 106874784.

[Further reactions]
G00164 + UDP-D-glucuronate <=> G00165 + UDP (R10138, EC 2.4.1.225). Catalysed by glucuronyl/N-acetylglucosaminyl transferase EXT1: 106867259; glucuronyl/N-acetylglucosaminyl transferase EXT2: 106868410.
G00165 + UDP-N-acetyl-D-glucosamine <=> G13062 + UDP (R10139, EC 2.4.1.224). Catalysed by glucuronyl/N-acetylglucosaminyl transferase EXT1: 106867259; glucuronyl/N-acetylglucosaminyl transferase EXT2: 106868410.

[Other genes on the map]
106883670: bifunctional heparan sulfate N-deacetylase/N-sulfotransferase isoform X1 [K02577; EC 3.5.1.-, 2.8.2.8]
106876518: D-glucuronyl C5-epimerase [K01793; EC 5.1.3.17]
106875812: heparan-sulfate 6-O-sulfotransferase 2 [K02514; EC 2.8.2.-]
106868422: uncharacterized protein LOC106868422 [K07809; EC 2.8.2.30]
106870883: uncharacterized protein LOC106870883 [K07809; EC 2.8.2.30]
106883922: uncharacterized protein LOC106883922 [K07809; EC 2.8.2.30]
106876039: putative uncharacterized protein DDB_G0277255 [K07809; EC 2.8.2.30]
106879507: nuclear transcription factor Y subunit gamma [K07809; EC 2.8.2.30]
106868162: heparan sulfate glucosamine 3-O-sulfotransferase 5 isoform X2 [K08104; EC 2.8.2.23]
106877481: heparan sulfate glucosamine 3-O-sulfotransferase 5 [K08104; EC 2.8.2.23]
106877503: heparan sulfate glucosamine 3-O-sulfotransferase 5 [K08104; EC 2.8.2.23]
106870924: heparan sulfate glucosamine 3-O-sulfotransferase 1 [K08104; EC 2.8.2.23]

[Modules complete in this genome]
Glycosaminoglycan biosynthesis, linkage tetrasaccharide (M00057)
Glycosaminoglycan biosynthesis, heparan sulfate backbone (M00059)
